# MAPK signaling pathway - Herpailurus yagouaroundi (jaguarundi)
KEGG pathway pyu04010
Organism: Herpailurus yagouaroundi (jaguarundi) (Eukaryotes > Animals > Mammals > Carnivora)
Derived from the reference map by orthology, which does not show that the pathway is active here.
Class: Environmental Information Processing > Signal transduction

The mitogen-activated protein kinase (MAPK) cascade is a highly conserved module that is involved in various cellular functions, including cell proliferation, differentiation and migration. Mammals express at least four distinctly regulated groups of MAPKs, extracellular signal-related kinases (ERK)-1/2, Jun amino-terminal kinases (JNK1/2/3), p38 proteins (p38alpha/beta/gamma/delta) and ERK5, that are activated by specific MAPKKs: MEK1/2 for ERK1/2, MKK3/6 for the p38, MKK4/7 (JNKK1/2) for the JNKs, and MEK5 for ERK5. Each MAPKK, however, can be activated by more than one MAPKKK, increasing the complexity and diversity of MAPK signalling. Presumably each MAPKKK confers responsiveness to distinct stimuli. For example, activation of ERK1/2 by growth factors depends on the MAPKKK c-Raf, but other MAPKKKs may activate ERK1/2 in response to pro-inflammatory stimuli.

[Interactions and regulation (reference wiring, genes placed by orthology)]
* 3',5'-Cyclic AMP activates RAPGEF2 and PRKACA/PRKACB.
* RAPGEF2 activates HRAS group (HRAS, KRAS, NRAS, RRAS, RRAS2, MRAS).
* HRAS group activates BRAF, RAF1 and ARAF.
* HRAS group is linked to MAP3K1 (relation type not given).
* ARAF activates MAP2K1 and MAP2K2 by phosphorylation.
* MAP2K2 phosphorylates MAPK3/MAPK1.
* MAPK3/MAPK1 binds LAMTOR3/121035753 [LAMTOR3]/121039822 [LAMTOR3].
* MAPK3/MAPK1 phosphorylates MAPT, STMN1, PLA2G4A group (PLA2G4A, PLA2G4E, PLA2G4D, PLA2G4F, 121041554 [PLA2G4]), MKNK2/MKNK1, RPS6KA2 group (RPS6KA2, RPS6KA1, RPS6KA6, RPS6KA3), ELK1, ELK4 and the complex of MYC + MAX.
* LAMTOR3/121035753 [LAMTOR3]/121039822 [LAMTOR3] binds MAP2K1 and MAP2K2.
* MAP2K1 phosphorylates MAPK3/MAPK1.
* RPS6KA2 group phosphorylates ATF4.
* MKNK2/MKNK1 phosphorylates ATF4.
* RAF1 phosphorylates MAP2K1 and MAP2K2.
* BRAF phosphorylates MAP2K1 and MAP2K2.
* MAP3K1 phosphorylates CHUK/IKBKB/IKBKG, MAP2K4, MAP2K1 and MAP2K2.
* CHUK/IKBKB/IKBKG acts indirectly on NFKB1 group (NFKB1, NFKB2, RELA, RELB).
* MAP2K4 binds MAPK8IP3, CRK/CRKL, FLNA and ARRB2/ARRB1.
* MAP2K4 phosphorylates MAPK9/MAPK10/MAPK8.
* MAPK8IP3 binds MAP3K1.
* MAPK9/MAPK10/MAPK8 binds MAPK8IP3 and CRK/CRKL.
* MAPK9/MAPK10/MAPK8 phosphorylates JUN/FOS, JUND, ELK1 and TP53.
* MAPK9/MAPK10/MAPK8 inhibits NFATC1 and NFATC3 by phosphorylation.
* PRKACA/PRKACB phosphorylates RAP1A/RAP1B.
* RAP1A/RAP1B activates BRAF.
* Diacylglycerol activates PRKCA/PRKCB/PRKCG and PRKACA/PRKACB.
* PRKCA/PRKCB/PRKCG phosphorylates HRAS group and RAF1.
* CACNA1A group (CACNA1A, CACNA1B, CACNA1C, CACNA1D, CACNA1E, CACNA1F, CACNA1G, CACNA1H, CACNA1I, CACNA1S, CACNA2D1, CACNA2D2, CACNA2D3, CACNA2D4, CACNB1, CACNB2, CACNB3, CACNB4, CACNG1, CACNG2, CACNG3, CACNG4, CACNG5, CACNG6, CACNG7, CACNG8) is linked to RASGRF1/RASGRF2 and RASGRP1 group (RASGRP1, RASGRP2, RASGRP3, RASGRP4) via Calcium cation.
* RASGRP1 group activates HRAS group.
* RASGRF1/RASGRF2 activates HRAS group.
* EGF group (EGF, TGFA, EREG, AREG, FGF1, FGF2, FGF18, FGF9, FGF22, FGF6, FGF4, FGF16, FGF5, FGF8, FGF17, FGF20, FGF7, FGF10, FGF19, FGF21, FGF23, NGF, BDNF, NTF3, NTF4, INS, IGF1, IGF2, PDGFA, PDGFB, PDGFD, PDGFC, CSF1, KITLG, FLT3LG, VEGFA, VEGFB, PGF, VEGFD, VEGFC, HGF, ANGPT1, ANGPT2, ANGPT4, EFNA5, EFNA1, EFNA4, EFNA3, GDNF, PSPN) activates EGFR group (EGFR, ERBB2, ERBB3, ERBB4, FGFR1, FGFR2, FGFR3, FGFR4, NGFR, NTRK1, NTRK2, INSR, IGF1R, PDGFRA, PDGFRB, CSF1R, KIT, FLT3, FLT1, KDR, MET, TEK, EPHA2, RET).
* GNA12/GNG14/GNG12 activates RASA2.
* RASA2 inhibits HRAS group.
* SOS2/SOS1 binds GRB2.
* SOS2/SOS1 activates HRAS group.
* GRB2 binds EGFR group.
* NF1 inhibits HRAS group.
* RASA1 inhibits HRAS group.
* PTPRR group (PTPRR, PTPN5, PTPN7, DUSP3) inhibits MAPK3/MAPK1 by dephosphorylation.
* DUSP1 group (DUSP1, DUSP7, DUSP5, DUSP16, DUSP4, DUSP2, DUSP6, DUSP9, DUSP10) inhibits MAPK3/MAPK1 by dephosphorylation.
* HSPA1L group (HSPA1L, HSPA8, 121011871 [HSPA1_6_8], 121025238 [HSPA1_6_8], 121026457 [HSPA1_6_8], 121026473 [HSPA1_6_8], 121030939 [HSPA1_6_8], 121036101 [HSPA1_6_8]) inhibits MAPK9/MAPK10/MAPK8.
* PPP3CA group (PPP3CA, PPP3CB, PPP3CC, PPP3R1, PPP3R2) dephosphorylates NFATC1 and NFATC3.
* The complex of SRF + ELK4 + ELK1 induces expression of FOS.
* SRF binds ELK1 and ELK4.
* RAC1 group (RAC1, CDC42, RAC2, RAC3, 121017794 [CDC42]) activates MAP3K1 and PAK1/PAK2.
* PAK1/PAK2 phosphorylates MAP3K2/MAP3K3.
* MAP4K4 phosphorylates MAP3K1.
* MAP4K3 phosphorylates MAP3K1.
* MAP3K9/MAP3K10/MAP3K21 phosphorylates MAP2K7.
* MAP2K7 binds MAPK8IP3.
* MAP2K7 phosphorylates MAPK9/MAPK10/MAPK8.
* MAP3K8 phosphorylates MAP3K14, CHUK/IKBKB/IKBKG, MAP2K1 and MAP2K2.
* MAP3K14 acts indirectly on NFKB1 group.
* MAP3K14 phosphorylates CHUK/IKBKB/IKBKG.
* PPM1A inhibits MAP2K3, MAP2K6, MAP2K7 and MAP2K4 by dephosphorylation.
* MAP2K6 phosphorylates MAPK11 group (MAPK11, MAPK14, MAPK13, MAPK12).
* MAPK11 group phosphorylates ATF2, ELK1, TP53, ELK4, DDIT3, MAX, MEF2C, MAPKAPK5, MAPKAPK2/MAPKAPK3, RPS6KA5/RPS6KA4 and CDC25B.
* RPS6KA5/RPS6KA4 phosphorylates ATF4.
* MAPKAPK2/MAPKAPK3 phosphorylates HSPB1 and ATF4.
* MAPKAPK5 phosphorylates HSPB1.
* MAP2K3 phosphorylates MAPK11 group.
* MAPK8IP1/MAPK8IP2 binds MAPK9/MAPK10/MAPK8, MAP2K7, MAP3K11 and MAP4K1.
* MAP4K1 phosphorylates MAP3K11.
* MAP3K11 binds MAPK8IP3.
* MAP3K11 phosphorylates MAP2K7.
* DUSP7 group (DUSP7, DUSP5, DUSP16, DUSP4, DUSP2, DUSP9, DUSP10) inhibits MAPK9/MAPK10/MAPK8 and MAPK11 group by dephosphorylation.
* MECOM inhibits MAPK9/MAPK10/MAPK8.
* TNF activates TNFRSF1A.
* TNFRSF1A is linked to TRADD (relation type not given).
* TRADD activates TRAF2.
* TRADD indirectly activates CASP3.
* CASP3 activates STK4/STK3, PAK1/PAK2 and MAP3K1.
* TRAF2 activates MAP4K2, MAP3K5, MAP3K1 and TAB1.
* TAB1 activates MAP3K7.
* MAP3K7 phosphorylates MAP3K14, CHUK/IKBKB/IKBKG, MAP2K3, MAP2K6 and NLK.
* MAP3K5 phosphorylates MAP2K3 and MAP2K6.
* IL1A/IL1B activates IL1R1/IL1RAP.
* IL1R1/IL1RAP activates MYD88.
* MYD88 activates IRAK1/IRAK4.
* IRAK1/IRAK4 indirectly activates TRAF6.
* TRAF6 binds TAB1.
* FASLG activates FAS.
* FAS activates DAXX.
* DAXX activates MAP3K5.
* TGFB1/TGFB2/TGFB3 activates TGFBR2/TGFBR1.
* TGFBR2/TGFBR1 activates DAXX.
* Lipopolysaccharide activates CD14.
* CD14 acts indirectly on TAB1.
* MAP3K12/MAP3K13 phosphorylates MAP2K7.
* MAP3K20 phosphorylates MAP2K7.
* MAP3K6 phosphorylates MAP2K3 and MAP2K6.
* AKT2/AKT3/AKT1 inhibits MAP3K5 and MAP2K4 by phosphorylation.
* PTPRR group inhibits MAPK9/MAPK10/MAPK8 and MAPK11 group by dephosphorylation.
* GADD45G/GADD45B/GADD45A activates MAP3K4.
* MAP3K4 activates MAP2K3 and MAP2K6 by phosphorylation.
* TAB2 binds TRAF6.
* TAB2 activates MAP3K7.
* ECSIT binds TRAF6.
* TAOK3/TAOK1/TAOK2 activates MAP2K3 and MAP2K6 by phosphorylation.
* PPM1B inhibits MAP3K7 by dephosphorylation.
* PPP5C inhibits MAP3K5 by dephosphorylation.
* MAP2K5 phosphorylates MAPK7.
* MAPK7 phosphorylates NR4A1.

[Genes]
* TAOK3 (121010255): serine/threonine-protein kinase TAO3 isoform X1 [K04429; EC 2.7.11.1]
* MAPKAPK5 (121010328): MAP kinase-activated protein kinase 5 isoform X1 [K04442; EC 2.7.11.1]
* MAPK9 (121010516): mitogen-activated protein kinase 9 isoform X1 [K04440; EC 2.7.11.24]
* CD14 (121010818): monocyte differentiation antigen CD14 [K04391]
* FGF18 (121010979): fibroblast growth factor 18 [K04358]
* JUND (121011009): transcription factor jun-D [K04449]
* DUSP1 (121011080): dual specificity protein phosphatase 1 [K21278; EC 3.1.3.16, 3.1.3.48]
* CACNA2D2 (121011239): voltage-dependent calcium channel subunit alpha-2/delta-2 isoform X1 [K04859]
* MAPKAPK3 (121011253): MAP kinase-activated protein kinase 3 [K04444; EC 2.7.11.1]
* MAP3K10 (121011333): mitogen-activated protein kinase kinase kinase 10 [K04418; EC 2.7.11.25]
* AKT2 (121011444): RAC-beta serine/threonine-protein kinase isoform X1 [K04456; EC 2.7.11.1]
* MAP4K1 (121011501): mitogen-activated protein kinase kinase kinase kinase 1 isoform X1 [K04408; EC 2.7.11.1]
* RASGRP4 (121011504): RAS guanyl-releasing protein 4 isoform X1 [K12363]
* FGFR4 (121011574): LOW QUALITY PROTEIN: fibroblast growth factor receptor 4 [K05095; EC 2.7.10.1]
* CACNA1E (121011805): voltage-dependent R-type calcium channel subunit alpha-1E isoform X1 [K04852]
* PLA2G4A (121011861): cytosolic phospholipase A2 isoform X1 [K16342; EC 3.1.1.4]
* 121011871: LOW QUALITY PROTEIN: heat shock cognate 71 kDa protein-like [K03283]
* STK4 (121012141): serine/threonine-protein kinase 4 [K04411]
* EFNA5 (121012211): ephrin-A5 isoform X1 [K05462]
* ANGPT4 (121012369): angiopoietin-4 [K05467]
* CDC25B (121012441): LOW QUALITY PROTEIN: M-phase inducer phosphatase 2 [K05866; EC 3.1.3.48]
* FGF9 (121012732): fibroblast growth factor 9 [K04358]
* FLT3 (121012779): receptor-type tyrosine-protein kinase FLT3 [K05092; EC 2.7.10.1]
* FLT1 (121012786): vascular endothelial growth factor receptor 1 [K05096; EC 2.7.10.1]
* IKBKB (121012848): inhibitor of nuclear factor kappa-B kinase subunit beta isoform X1 [K07209; EC 2.7.11.10]
* RPS6KA2 (121013195): ribosomal protein S6 kinase alpha-2 isoform X1 [K04373; EC 2.7.11.1]
* MAP3K4 (121013213): mitogen-activated protein kinase kinase kinase 4 isoform X1 [K04428; EC 2.7.11.25]
* MEF2C (121013330): myocyte-specific enhancer factor 2C isoform X1 [K04454]
* TAB2 (121013336): TGF-beta-activated kinase 1 and MAP3K7-binding protein 2 [K04404]
* MAP3K5 (121013412): mitogen-activated protein kinase kinase kinase 5 isoform X1 [K04426; EC 2.7.11.25]
* RASA1 (121013519): ras GTPase-activating protein 1 isoform X1 [K04352]
* GADD45G (121013741): growth arrest and DNA damage-inducible protein GADD45 gamma [K04402]
* RASGRF2 (121013786): ras-specific guanine nucleotide-releasing factor 2 isoform X1 [K12326]
* INSR (121013826): insulin receptor [K04527; EC 2.7.10.1]
* MAP2K7 (121013900): dual specificity mitogen-activated protein kinase kinase 7 isoform X1 [K04431; EC 2.7.12.2]
* ECSIT (121014015): evolutionarily conserved signaling intermediate in Toll pathway, mitochondrial [K04405]
* GNG14 (121014032): putative guanine nucleotide-binding protein G(I)/G(S)/G(O) subunit gamma-14 isoform X1 [K04347]
* CACNA1A (121014070): voltage-dependent P/Q-type calcium channel subunit alpha-1A [K04344]
* PRKACA (121014090): LOW QUALITY PROTEIN: cAMP-dependent protein kinase catalytic subunit alpha [K04345; EC 2.7.11.11]
* NTRK2 (121014214): BDNF/NT-3 growth factors receptor isoform X1 [K04360; EC 2.7.10.1]
* MAP3K8 (121014663): mitogen-activated protein kinase kinase kinase 8 [K04415; EC 2.7.11.25]
* CACNB2 (121014746): voltage-dependent L-type calcium channel subunit beta-2 isoform X1 [K04863]
* FASLG (121015025): tumor necrosis factor ligand superfamily member 6 [K04389]
* AKT3 (121015111): RAC-gamma serine/threonine-protein kinase isoform X1 [K04456; EC 2.7.11.1]
* MAP3K3 (121015257): mitogen-activated protein kinase kinase kinase 3 isoform X1 [K04421; EC 2.7.11.25]
* CACNG1 (121015303): voltage-dependent calcium channel gamma-1 subunit [K04866]
* CACNG4 (121015305): voltage-dependent calcium channel gamma-4 subunit isoform X1 [K04869]
* CACNG5 (121015306): voltage-dependent calcium channel gamma-5 subunit [K04870]
* PRKCA (121015308): protein kinase C alpha type isoform X1 [K02677; EC 2.7.11.13]
* MAP2K6 (121015350): dual specificity mitogen-activated protein kinase kinase 6 isoform X1 [K04433; EC 2.7.12.2]
* NTRK1 (121015457): high affinity nerve growth factor receptor [K03176; EC 2.7.10.1]
* MAP3K1 (121015675): mitogen-activated protein kinase kinase kinase 1 isoform X1 [K04416; EC 2.7.11.25]
* MAP2K4 (121015745): dual specificity mitogen-activated protein kinase kinase 4 [K04430; EC 2.7.12.2]
* ARRB2 (121015758): beta-arrestin-2 [K04439]
* MAP2K3 (121015779): dual specificity mitogen-activated protein kinase kinase 3 [K04432; EC 2.7.12.2]
* MAPK7 (121015826): mitogen-activated protein kinase 7 [K04464; EC 2.7.11.24]
* TP53 (121015982): cellular tumor antigen p53 [K04451]
* PPM1B (121016358): protein phosphatase 1B isoform X1 [K04461; EC 3.1.3.16]
* FGF1 (121016402): fibroblast growth factor 1 isoform X1 [K18496]
* MAP4K4 (121016435): mitogen-activated protein kinase kinase kinase kinase 4 isoform X1 [K04407; EC 2.7.11.1]
* IL1R1 (121016438): interleukin-1 receptor type 1 isoform X1 [K04386]
* FAS (121016588): tumor necrosis factor receptor superfamily member 6 isoform X1 [K04390]
* CACNA2D3 (121016729): voltage-dependent calcium channel subunit alpha-2/delta-3 [K04860]
* CACNA1D (121016834): voltage-dependent L-type calcium channel subunit alpha-1D isoform X1 [K04851]
* EGFR (121017018): epidermal growth factor receptor [K04361; EC 2.7.10.1]
* NF1 (121017046): neurofibromin [K08052]
* NLK (121017182): serine/threonine-protein kinase NLK isoform X1 [K04468; EC 2.7.11.24]
* TAOK1 (121017247): serine/threonine-protein kinase TAO1 isoform X1 [K04429; EC 2.7.11.1]
* CRK (121017297): adapter molecule crk isoform X1 [K04438]
* FGFR1 (121017369): fibroblast growth factor receptor 1 isoform X1 [K04362; EC 2.7.10.1]
* GNA12 (121017425): guanine nucleotide-binding protein subunit alpha-12 [K04346]
* PDGFA (121017467): platelet-derived growth factor subunit A isoform X1 [K04359]
* RAC1 (121017559): ras-related C3 botulinum toxin substrate 1 isoform X1 [K04392]
* HSPB1 (121017703): heat shock protein beta-1 [K04455]
* 121017794: cell division control protein 42 homolog [K04393]
* GRB2 (121017912): growth factor receptor-bound protein 2 [K04364]
* RAC3 (121018087): ras-related C3 botulinum toxin substrate 3 [K07861]
* RRAS2 (121018181): ras-related protein R-Ras2 isoform X1 [K07830]
* TGFB1 (121018482): transforming growth factor beta-1 proprotein isoform X1 [K13375]
* RELB (121018591): transcription factor RelB [K09253]
* PPP5C (121018653): serine/threonine-protein phosphatase 5 [K04460; EC 3.1.3.16]
* FGF21 (121018739): fibroblast growth factor 21 [K22429]
* NTF4 (121018756): neurotrophin-4 [K12457]
* FLT3LG (121018775): fms-related tyrosine kinase 3 ligand isoform X1 [K05454]
* RRAS (121018786): ras-related protein R-Ras isoform X1 [K07829]
* PRKCG (121018827): protein kinase C gamma type isoform X1 [K19663; EC 2.7.11.13]
* CACNG7 (121018828): voltage-dependent calcium channel gamma-7 subunit isoform X1 [K04872]
* CACNG8 (121018830): voltage-dependent calcium channel gamma-8 subunit [K04873]
* CACNG6 (121018831): voltage-dependent calcium channel gamma-6 subunit [K04871]
* PPP3R1 (121019078): calcineurin subunit B type 1 isoform X1 [K06268]
* TGFA (121019131): protransforming growth factor alpha [K08774]
* MAPK8IP3 (121019337): C-Jun-amino-terminal kinase-interacting protein 3 [K04436]
* CACNA1H (121019340): voltage-dependent T-type calcium channel subunit alpha-1H [K04855]
* CACNG3 (121019368): voltage-dependent calcium channel gamma-3 subunit isoform X1 [K04868]
* PRKCB (121019369): protein kinase C beta type isoform X1 [K19662; EC 2.7.11.13]
* MAPT (121020155): microtubule-associated protein tau isoform X1 [K04380]
* TRAF2 (121020261): TNF receptor-associated factor 2 isoform X1 [K03173; EC 2.3.2.27]
* CACNA1B (121020286): voltage-dependent N-type calcium channel subunit alpha-1B [K04849]
* PDGFD (121020761): platelet-derived growth factor D isoform X1 [K05450]
* TGFB2 (121020862): transforming growth factor beta-2 proprotein isoform X1 [K13376]
* DUSP10 (121020945): dual specificity protein phosphatase 10 [K20216; EC 3.1.3.16, 3.1.3.48]
* PSPN (121021368): persephin [K25416]
* GADD45B (121021432): growth arrest and DNA damage-inducible protein GADD45 beta [K04402]
* MAP2K2 (121021465): dual specificity mitogen-activated protein kinase kinase 2 isoform X1 [K04369; EC 2.7.12.2]
* MKNK2 (121021495): MAP kinase-interacting serine/threonine-protein kinase 2 isoform X1 [K04372; EC 2.7.11.1]
* PTPN7 (121021573): LOW QUALITY PROTEIN: tyrosine-protein phosphatase non-receptor type 7 [K18019; EC 3.1.3.48]
* EPHA2 (121021710): ephrin type-A receptor 2 [K05103; EC 2.7.10.1]
* ELK4 (121021714): ETS domain-containing protein Elk-4 isoform X1 [K04376]
* CACNA1S (121021720): voltage-dependent L-type calcium channel subunit alpha-1S isoform X1 [K04857]
* FGF22 (121021881): fibroblast growth factor 22 [K04358]
* FGF23 (121021952): fibroblast growth factor 23 [K22428]
* TNFRSF1A (121021982): tumor necrosis factor receptor superfamily member 1A isoform X1 [K03158]
* FGF6 (121021990): fibroblast growth factor 6 [K04358]
* CACNA2D4 (121022070): voltage-dependent calcium channel subunit alpha-2/delta-4 isoform X1 [K04861]
* CACNA1C (121022112): voltage-dependent L-type calcium channel subunit alpha-1C isoform X1 [K04850]
* NTF3 (121022119): neurotrophin-3 [K04356]
* TAOK2 (121022175): LOW QUALITY PROTEIN: serine/threonine-protein kinase TAO2 [K04429; EC 2.7.11.1]
* MAPK3 (121022226): mitogen-activated protein kinase 3 [K04371; EC 2.7.11.24]
* TNF (121022312): tumor necrosis factor [K03156]
* HSPA1L (121022360): heat shock 70 kDa protein 1-like [K03283]
* MAPKAPK2 (121022432): MAP kinase-activated protein kinase 2 isoform X1 [K04443; EC 2.7.11.1]
* CDC42 (121022813): cell division control protein 42 homolog isoform X1 [K04393]
* HRAS (121022826): GTPase HRas isoform X1 [K02833]
* MAPK1 (121023018): mitogen-activated protein kinase 1 [K04371; EC 2.7.11.24]
* CRKL (121023034): crk-like protein [K04438]
* MAP3K21 (121023168): mitogen-activated protein kinase kinase kinase 21 [K17534; EC 2.7.11.25]
* STMN1 (121023591): stathmin [K04381]
* RPS6KA4 (121023653): ribosomal protein S6 kinase alpha-4 isoform X1 [K16510; EC 2.7.11.1]
* VEGFB (121023732): vascular endothelial growth factor B [K16858]
* FGF19 (121023744): fibroblast growth factor 19 [K22603]
* FGF4 (121023745): fibroblast growth factor 4 [K04358]
* RPS6KA1 (121023802): ribosomal protein S6 kinase alpha-1 isoform X1 [K04373; EC 2.7.11.1]
* RASGRP2 (121023900): RAS guanyl-releasing protein 2 isoform X1 [K12361]
* MAP3K11 (121023958): mitogen-activated protein kinase kinase kinase 11 [K04419; EC 2.7.11.25]
* RELA (121023959): transcription factor p65 [K04735]
* IGF2 (121023964): insulin-like growth factor II isoform X1 [K13769]
* INS (121023965): insulin [K04526]
* MAP4K2 (121023993): mitogen-activated protein kinase kinase kinase kinase 2 isoform X1 [K04414; EC 2.7.11.1]
* MAP3K6 (121024012): mitogen-activated protein kinase kinase kinase 6 isoform X1 [K04425; EC 2.7.11.25]
* MAPK11 (121024845): mitogen-activated protein kinase 11 [K04441; EC 2.7.11.24]
* EFNA1 (121024990): ephrin-A1 isoform X1 [K05462]
* IKBKG (121025049): NF-kappa-B essential modulator isoform X1 [K07210]
* FLNA (121025062): filamin-A isoform X1 [K04437]
* DUSP9 (121025078): dual specificity protein phosphatase 9 [K18498; EC 3.1.3.16, 3.1.3.48]
* IRAK1 (121025099): interleukin-1 receptor-associated kinase 1 isoform X1 [K04730; EC 2.7.11.1]
* DUSP7 (121025147): dual specificity protein phosphatase 7 [K04459; EC 3.1.3.16, 3.1.3.48]
* EFNA4 (121025193): ephrin-A4 [K05462]
* 121025238: heat shock cognate 71 kDa protein-like [K03283]
* EFNA3 (121025312): ephrin-A3 [K05462]
* RPS6KA6 (121025328): ribosomal protein S6 kinase alpha-6 [K04373; EC 2.7.11.1]
* FGF16 (121025344): fibroblast growth factor 16 [K04358]
* RPS6KA3 (121025636): ribosomal protein S6 kinase alpha-3 isoform X1 [K04373; EC 2.7.11.1]
* VEGFD (121025662): vascular endothelial growth factor D [K05449]
* CACNA1F (121026060): voltage-dependent L-type calcium channel subunit alpha-1F isoform X1 [K04853]
* ARAF (121026094): serine/threonine-protein kinase A-Raf [K08845; EC 2.7.11.1]
* ELK1 (121026171): ETS domain-containing protein Elk-1 [K04375]
* 121026457: heat shock 70 kDa protein 1 [K03283]
* 121026473: heat shock 70 kDa protein 1 [K03283]
* MKNK1 (121027064): MAP kinase-interacting serine/threonine-protein kinase 1 isoform X1 [K04372; EC 2.7.11.1]
* JUN (121027214): transcription factor AP-1 [K04448]
* GADD45A (121027286): growth arrest and DNA damage-inducible protein GADD45 alpha [K04402]
* GNG12 (121027288): guanine nucleotide-binding protein G(I)/G(S)/G(O) subunit gamma-12 [K04347]
* PRKACB (121027378): cAMP-dependent protein kinase catalytic subunit beta isoform X1 [K04345; EC 2.7.11.11]
* CSF1 (121027641): macrophage colony-stimulating factor 1 isoform X1 [K05453]
* RAP1A (121027680): ras-related protein Rap-1A isoform X1 [K04353]
* NRAS (121027738): GTPase NRas [K07828]
* RAPGEF2 (121027743): rap guanine nucleotide exchange factor 2 isoform X1 [K08018]
* NGF (121027749): beta-nerve growth factor [K02582]
* PDGFC (121028117): platelet-derived growth factor C [K05450]
* BRAF (121028241): serine/threonine-protein kinase B-raf isoform X1 [K04365; EC 2.7.11.1]
* MET (121028446): hepatocyte growth factor receptor isoform X1 [K05099; EC 2.7.10.1]
* CACNA2D1 (121028792): voltage-dependent calcium channel subunit alpha-2/delta-1 isoform X1 [K04858]
* HGF (121028796): hepatocyte growth factor isoform X1 [K05460]
* DAXX (121029283): death domain-associated protein 6 [K02308]
* MAPK14 (121029354): mitogen-activated protein kinase 14 isoform X1 [K04441; EC 2.7.11.24]
* MAPK13 (121029356): mitogen-activated protein kinase 13 isoform X1 [K04441; EC 2.7.11.24]
* SRF (121029480): serum response factor [K04378]
* VEGFA (121029504): vascular endothelial growth factor A [K05448]
* MAP3K7 (121029788): mitogen-activated protein kinase kinase kinase 7 isoform X1 [K04427; EC 2.7.11.25]
* FGF2 (121030066): fibroblast growth factor 2 isoform X1 [K18497]
* MAP3K2 (121030401): mitogen-activated protein kinase kinase kinase 2 [K04420; EC 2.7.11.25]
* CACNB4 (121030560): voltage-dependent L-type calcium channel subunit beta-4 isoform X1 [K04865]
* MAP3K20 (121030707): mitogen-activated protein kinase kinase kinase 20 isoform X1 [K04424; EC 2.7.11.25]
* ATF2 (121030728): cyclic AMP-dependent transcription factor ATF-2 isoform X1 [K04450]
* 121030939: LOW QUALITY PROTEIN: heat shock cognate 71 kDa protein-like [K03283]
* EGF (121031012): LOW QUALITY PROTEIN: pro-epidermal growth factor [K04357]
* ERBB4 (121031014): receptor tyrosine-protein kinase erbB-4 isoform X1 [K05085; EC 2.7.10.1]
* SOS2 (121031737): son of sevenless homolog 2 isoform X1 [K03099]
* PPM1A (121031854): protein phosphatase 1A isoform X1 [K04457; EC 3.1.3.16]
* NFKB1 (121031875): nuclear factor NF-kappa-B p105 subunit isoform X1 [K02580]
* MAX (121031911): protein max isoform X1 [K04453]
* PPP3CA (121031929): serine/threonine-protein phosphatase 2B catalytic subunit alpha isoform isoform X1 [K04348; EC 3.1.3.16]
* MAP3K9 (121031994): mitogen-activated protein kinase kinase kinase 9 isoform X1 [K04417; EC 2.7.11.25]
* LAMTOR3 (121032000): ragulator complex protein LAMTOR3 [K04370]
* PGF (121032059): placenta growth factor isoform X1 [K16859]
* FOS (121032071): proto-oncogene c-Fos [K04379]
* TGFB3 (121032078): transforming growth factor beta-3 proprotein isoform X1 [K13377]
* RPS6KA5 (121032189): ribosomal protein S6 kinase alpha-5 isoform X1 [K04445; EC 2.7.11.1]
* AKT1 (121032358): RAC-alpha serine/threonine-protein kinase isoform X1 [K04456; EC 2.7.11.1]
* MAPK10 (121033019): mitogen-activated protein kinase 10 isoform X1 [K04440; EC 2.7.11.24]
* NFATC1 (121033234): nuclear factor of activated T-cells, cytoplasmic 1 [K04446]
* MYD88 (121033462): myeloid differentiation primary response protein MyD88 [K04729]
* TGFBR2 (121033562): TGF-beta receptor type-2 isoform X1 [K04388; EC 2.7.11.30]
* FGF5 (121033707): fibroblast growth factor 5 isoform X1 [K04358]
* MRAS (121033726): ras-related protein M-Ras isoform X1 [K07831]
* RASA2 (121033754): ras GTPase-activating protein 2 [K08053]
* MECOM (121033966): histone-lysine N-methyltransferase MECOM isoform X1 [K04462; EC 2.1.1.367]
* MAP3K13 (121034102): mitogen-activated protein kinase kinase kinase 13 [K04422; EC 2.7.11.25]
* IL1RAP (121034154): interleukin 1 receptor accessory protein [K04723]
* AREG (121034351): amphiregulin [K09782]
* EREG (121034362): proepiregulin [K09784]
* TEK (121034541): angiopoietin-1 receptor isoform X1 [K05121; EC 2.7.10.1]
* TGFBR1 (121034732): TGF-beta receptor type-1 isoform X1 [K04674; EC 2.7.11.30]
* PPP3R2 (121034769): calcineurin subunit B type 2 [K06268]
* KDR (121035518): vascular endothelial growth factor receptor 2 isoform X1 [K05098; EC 2.7.10.1]
* KIT (121035532): mast/stem cell growth factor receptor Kit isoform X1 [K05091; EC 2.7.10.1]
* HSPA8 (121035557): heat shock cognate 71 kDa protein [K03283]
* PDGFRA (121035565): platelet-derived growth factor receptor alpha [K04363; EC 2.7.10.1]
* 121035753: ragulator complex protein LAMTOR3 [K04370]
* 121036101: LOW QUALITY PROTEIN: heat shock cognate 71 kDa protein-like [K03283]
* PAK2 (121036392): serine/threonine-protein kinase PAK 2 [K04410; EC 2.7.11.1]
* PPP3CB (121036791): serine/threonine-protein phosphatase 2B catalytic subunit beta isoform isoform X1 [K04348; EC 3.1.3.16]
* MAPK8 (121036923): mitogen-activated protein kinase 8 isoform X1 [K04440; EC 2.7.11.24]
* RET (121036970): proto-oncogene tyrosine-protein kinase receptor Ret [K05126; EC 2.7.10.1]
* CHUK (121037105): inhibitor of nuclear factor kappa-B kinase subunit alpha isoform X1 [K04467; EC 2.7.11.10]
* NFKB2 (121037160): nuclear factor NF-kappa-B p100 subunit [K04469]
* DUSP5 (121037217): dual specificity protein phosphatase 5 [K04459; EC 3.1.3.16, 3.1.3.48]
* FGFR2 (121037313): fibroblast growth factor receptor 2 isoform X1 [K05093; EC 2.7.10.1]
* FGF8 (121037542): fibroblast growth factor 8 isoform X1 [K04358]
* MAP3K12 (121038481): mitogen-activated protein kinase kinase kinase 12 [K04423; EC 2.7.11.25]
* NR4A1 (121038550): nuclear receptor subfamily 4 group A member 1 [K04465]
* CACNB3 (121038645): voltage-dependent L-type calcium channel subunit beta-3 isoform X1 [K04864]
* IRAK4 (121038701): interleukin-1 receptor-associated kinase 4 isoform X1 [K04733; EC 2.7.11.1]
* KRAS (121038809): GTPase KRas isoform X1 [K07827]
* DUSP16 (121038914): dual specificity protein phosphatase 16 [K04459; EC 3.1.3.16, 3.1.3.48]
* ARRB1 (121039287): beta-arrestin-1 isoform X1 [K04439]
* PAK1 (121039327): serine/threonine-protein kinase PAK 1 [K04409; EC 2.7.11.1]
* FGFR3 (121039432): fibroblast growth factor receptor 3 isoform X1 [K05094; EC 2.7.10.1]
* ANGPT2 (121039602): angiopoietin-2 isoform X1 [K05466]
* VEGFC (121039641): vascular endothelial growth factor C [K05449]
* CASP3 (121039672): caspase-3 isoform X1 [K02187; EC 3.4.22.56]
* DUSP4 (121039780): dual specificity protein phosphatase 4 [K04459; EC 3.1.3.16, 3.1.3.48]
* 121039822: ragulator complex protein LAMTOR3 [K04370]
* PPP3CC (121039877): serine/threonine-protein phosphatase 2B catalytic subunit gamma isoform isoform X1 [K04348; EC 3.1.3.16]
* FGF17 (121039893): fibroblast growth factor 17 isoform X1 [K04358]
* FGF20 (121039962): fibroblast growth factor 20 [K04358]
* MAPK8IP2 (121040098): C-Jun-amino-terminal kinase-interacting protein 2 isoform X1 [K04435]
* MAPK12 (121040120): mitogen-activated protein kinase 12 [K04441; EC 2.7.11.24]
* CACNA1I (121040314): voltage-dependent T-type calcium channel subunit alpha-1I [K04856]
* ATF4 (121040318): cyclic AMP-dependent transcription factor ATF-4 [K04374]
* TAB1 (121040322): TGF-beta-activated kinase 1 and MAP3K7-binding protein 1 isoform X1 [K04403]
* PDGFB (121040328): platelet-derived growth factor subunit B isoform X1 [K17386]
* RAC2 (121040395): ras-related C3 botulinum toxin substrate 2 isoform X1 [K07860]
* CACNG2 (121040410): voltage-dependent calcium channel gamma-2 subunit [K04867]
* IGF1 (121040524): insulin-like growth factor I isoform X1 [K05459]
* DUSP6 (121040653): dual specificity protein phosphatase 6 [K21946; EC 3.1.3.16, 3.1.3.48]
* KITLG (121040655): kit ligand [K05461]
* PTPRR (121040748): receptor-type tyrosine-protein phosphatase R isoform X1 [K04458; EC 3.1.3.48]
* RAP1B (121040776): ras-related protein Rap-1b [K07836]
* DDIT3 (121040880): DNA damage-inducible transcript 3 protein [K04452]
* ERBB3 (121040944): receptor tyrosine-protein kinase erbB-3 isoform X1 [K05084; EC 2.7.10.1]
* RAF1 (121041241): RAF proto-oncogene serine/threonine-protein kinase isoform X1 [K04366; EC 2.7.11.1]
* RASGRP1 (121041478): RAS guanyl-releasing protein 1 [K04350]
* 121041554: cytosolic phospholipase A2 [K16342; EC 3.1.1.4]
* PLA2G4E (121041557): cytosolic phospholipase A2 epsilon isoform X1 [K16342; EC 3.1.1.4]
* PLA2G4D (121041559): cytosolic phospholipase A2 delta [K16342; EC 3.1.1.4]
* PLA2G4F (121041561): cytosolic phospholipase A2 zeta isoform X1 [K16342; EC 3.1.1.4]
* FGF7 (121041681): fibroblast growth factor 7 isoform X1 [K04358]
* MAP2K1 (121041863): dual specificity mitogen-activated protein kinase kinase 1 isoform X1 [K04368; EC 2.7.12.2]
* MAP2K5 (121041887): dual specificity mitogen-activated protein kinase kinase 5 isoform X1 [K04463; EC 2.7.12.2]
* RASGRF1 (121042263): ras-specific guanine nucleotide-releasing factor 1 isoform X1 [K04349]
* IGF1R (121042474): insulin-like growth factor 1 receptor isoform X1 [K05087; EC 2.7.10.1]
* STK3 (121042759): serine/threonine-protein kinase 3 [K04412]
* ANGPT1 (121042850): angiopoietin-1 isoform X1 [K05465]
* MYC (121042977): myc proto-oncogene protein [K04377]
* MAPK8IP1 (121043484): C-Jun-amino-terminal kinase-interacting protein 1 [K04434]
* TRAF6 (121043535): TNF receptor-associated factor 6 [K03175; EC 2.3.2.27]
* BDNF (121043625): LOW QUALITY PROTEIN: brain-derived neurotrophic factor [K04355]
* PTPN5 (121043676): tyrosine-protein phosphatase non-receptor type 5 isoform X1 [K18018; EC 3.1.3.48]
* GDNF (121043684): glial cell line-derived neurotrophic factor isoform X1 [K05452]
* RASGRP3 (121044329): ras guanyl-releasing protein 3 isoform X1 [K12362]
* SOS1 (121044367): son of sevenless homolog 1 isoform X1 [K03099]
* MAP4K3 (121044369): mitogen-activated protein kinase kinase kinase kinase 3 isoform X1 [K04406; EC 2.7.11.1]
* DUSP2 (121044407): dual specificity protein phosphatase 2 [K04459; EC 3.1.3.16, 3.1.3.48]
* FGF10 (121044420): fibroblast growth factor 10 [K04358]
* IL1B (121044460): interleukin-1 beta [K04519]
* IL1A (121044461): interleukin-1 alpha isoform X1 [K04383]
* CACNA1G (121044785): voltage-dependent T-type calcium channel subunit alpha-1G isoform X1 [K04854]
* NGFR (121044817): tumor necrosis factor receptor superfamily member 16 [K02583]
* CACNB1 (121044899): voltage-dependent L-type calcium channel subunit beta-1 isoform X1 [K04862]
* ERBB2 (121044914): receptor tyrosine-protein kinase erbB-2 isoform X1 [K05083; EC 2.7.10.1]
* CSF1R (121045000): macrophage colony-stimulating factor 1 receptor [K05090; EC 2.7.10.1]
* PDGFRB (121045013): platelet-derived growth factor receptor beta isoform X1 [K05089; EC 2.7.10.1]
* DUSP3 (121045071): dual specificity protein phosphatase 3 [K17614; EC 3.1.3.16, 3.1.3.48]
* MAP3K14 (121045129): mitogen-activated protein kinase kinase kinase 14 [K04466; EC 2.7.11.25]
* TRADD (121045448): tumor necrosis factor receptor type 1-associated DEATH domain protein [K03171]
* NFATC3 (121045484): nuclear factor of activated T-cells, cytoplasmic 3 isoform X4 [K17333]

[Compounds on the reference map, across all species]
Calcium cation; Diacylglycerol; Lipopolysaccharide; 3',5'-Cyclic AMP; D-myo-Inositol 1,4,5-trisphosphate

[Diseases]
* Short-rib thoracic dysplasia (H02157)

[Related pathways]
* Phosphatidylinositol signaling system; Cell cycle; p53 signaling pathway; Apoptosis; Wnt signaling pathway; TNF signaling pathway
